Glyoxylate Metabolism in Chroococcidiopsis thermalis PCC 7203
Subsystem of EMBL GEMs Chroococcidiopsis thermalis PCC 7203, a genome-scale metabolic model of Chroococcidiopsis thermalis PCC 7203. It holds 4 reactions and 7 genes.
The model file names no subsystems; reactions are grouped by the subsystem or pathway that their identifiers have in BiGG, VMH, KEGG or MetaCyc, so a group may be only a fragment of its pathway.

1. Glyoxalate carboligase (GLXCL), EC 4.1.1.47
   2 Glyoxylate + H+ => 2-Hydroxy-3-oxopropanoate + CO2  (cytosol)
   Genes: WP_015153957.1 and WP_015154365.1 and WP_015156699.1

2. Glycerate kinase (GLYCK), EC 2.7.1.31
   ATP + (R)-Glycerate => 3-Phospho-D-glycerate + ADP + H+  (cytosol)
   Genes: WP_015155538.1 or WP_015157188.1

3. Glycolate dehydrogenase (NAD) (GLYCLTDx), EC 1.1.1.79
   Glyoxylate + H+ + Nicotinamide adenine dinucleotide - reduced => Glycolate + Nicotinamide adenine dinucleotide  (cytosol)
   Genes: WP_015152642.1 or WP_015155313.1

4. Glycolate dehydrogenase (NADP) (GLYCLTDy), EC 1.1.1.79
   Glyoxylate + H+ + Nicotinamide adenine dinucleotide phosphate - reduced => Glycolate + Nicotinamide adenine dinucleotide phosphate  (cytosol)
   Genes: WP_015155313.1